Molybdopterin biosynthesis in Flavobacterium zepuense

Class: Cofactor biosynthesis. Proteins placed by automatic annotation (unreviewed entries).

Member: molybdopterin adenylyltransferase (EC 2.7.7.75). Genes: FMM05_05335 (A0A552V5C0)
  molybdopterin + ATP + H(+) = adenylyl-molybdopterin + diphosphate [RHEA:31331]
Member: molybdopterin molybdotransferase (EC 2.10.1.1). Genes: FMM05_05360 (A0A552V599)
  adenylyl-molybdopterin + molybdate = Mo-molybdopterin + AMP + H(+) [RHEA:35047]
Member: GTP 3',8-cyclase (EC 4.1.99.22). Genes: moaA (FMM05_05370, A0A552V594)
  GTP + AH2 + S-adenosyl-L-methionine = (8S)-3',8-cyclo-7,8-dihydroguanosine 5'-triphosphate + 5'-deoxyadenosine + L-methionine + A + H(+) [RHEA:49576]
